A KEGG organism pathway
Organism: Malus domestica (apple) (Eukaryotes > Plants > Eudicots > Rose family)
Genes are placed on KEGG's reference pathway by orthology. The organism may not use every step.

[Reaction sequence 1]
1. D-Mannose => D-Mannose 6-phosphate. ATP + D-Mannose <=> ADP + D-Mannose 6-phosphate (R01326, EC 2.7.1.1). Catalysed by hexokinase: 103450387, 103448288, 103449888, 103426939, 103405384, 103449780, 103443741, 103400721, 103429205.
2. D-Mannose 6-phosphate <=> D-Mannose 1-phosphate (R01818, EC 5.4.2.8). Catalysed by phosphomannomutase: 103400412, 103439267.
3. D-Mannose 1-phosphate => GDP-mannose. GTP + D-Mannose 1-phosphate <=> Diphosphate + GDP-mannose (R00885, EC 2.7.7.13). Catalysed by mannose-1-phosphate guanylyltransferase: 103435383, 103455258, 103437762, 103422160, 103425825, 114824455.

[Reaction sequence 2]
1. GDP-mannose => GDP-4-dehydro-6-deoxy-D-mannose. GDP-mannose <=> GDP-4-dehydro-6-deoxy-D-mannose + H2O (R00888, EC 4.2.1.47). Catalysed by GDPmannose 4,6-dehydratase: 103436130, 103424268.
2. GDP-4-dehydro-6-deoxy-D-mannose => GDP-L-fucose. GDP-L-fucose + NADP+ <=> GDP-4-dehydro-6-deoxy-D-mannose + NADPH + H+ (R05692, EC 1.1.1.271). Catalysed by GDP-L-fucose synthase: 103430014, 103427409.

[Further reactions]
* D-Fructose 6-phosphate <=> D-Mannose 6-phosphate. D-Mannose 6-phosphate <=> D-Fructose 6-phosphate (R00772, EC 5.3.1.8). Catalysed by mannose-6-phosphate isomerase: 103451636, 103402682, 103405684, 103444130.
* D-Fructose => D-Fructose 6-phosphate. ATP + D-Fructose <=> ADP + D-Fructose 6-phosphate (R00760, EC 2.7.1.1, 2.7.1.4). Catalysed by hexokinase: 103450387, 103448288, 103449888, 103426939, 103405384, 103449780, 103443741, 103400721, 103429205; fructokinase: 103439933, 103405999, 103439109, FK (103444187), 103441205, 103439692, 114824331.
* D-Fructose 6-phosphate => D-Fructose 1,6-bisphosphate. ATP + D-Fructose 6-phosphate <=> ADP + D-Fructose 1,6-bisphosphate (R00756, EC 2.7.1.11). Catalysed by 6-phosphofructokinase 1: 103438916, 103448202, 103400183, 103439066, 103439065, 103439064, 103406791, 114825052, 114826515, 103432185.
* D-Fructose 1,6-bisphosphate => D-Fructose 6-phosphate. D-Fructose 1,6-bisphosphate + H2O <=> D-Fructose 6-phosphate + Orthophosphate (R00762, EC 3.1.3.11). Catalysed by fructose-1,6-bisphosphatase I: 103444638, 103450517, 103402358, 103433550, 103409370, 103416291.
* D-Fructose 6-phosphate <=> D-Fructose 1,6-bisphosphate. Diphosphate + D-Fructose 6-phosphate <=> Orthophosphate + D-Fructose 1,6-bisphosphate (R00764, EC 2.7.1.90). Catalysed by diphosphate-dependent phosphofructokinase: 103446757, 103436671, 103442637, 103427788.
* D-Fructose 1,6-bisphosphate <=> D-Glyceraldehyde 3-phosphate. D-Fructose 1,6-bisphosphate <=> Glycerone phosphate + D-Glyceraldehyde 3-phosphate (R01068, EC 4.1.2.13). Catalysed by fructose-bisphosphate aldolase, class I: 103447986, 103449399, 103449400, 103453937, 103453936, 103453790, 103402644, 103416720, 103419428, 103414232, 114823197, 114822445.
* D-Glyceraldehyde 3-phosphate <=> Glycerone phosphate (R01015, EC 5.3.1.1). Catalysed by triosephosphate isomerase (TIM): 103434073, 103435138, 103400302, 103400303, 103440824, 103422693, 114824837, 114827624.
* beta-D-Fructose 2,6-bisphosphate => D-Fructose 6-phosphate. beta-D-Fructose 2,6-bisphosphate + H2O <=> D-Fructose 6-phosphate + Orthophosphate (R00763, EC 3.1.3.46). Catalysed by 6-phosphofructo-2-kinase / fructose-2,6-biphosphatase 3: 103418639, 103447628.
* D-Fructose 1-phosphate <=> Glycerone phosphate + D-Glyceraldehyde (R02568, EC 4.1.2.13). Catalysed by fructose-bisphosphate aldolase, class I: 103447986, 103449399, 103449400, 103453937, 103453936, 103453790, 103402644, 103416720, 103419428, 103414232, 114823197, 114822445.
* beta-D-Fructose 2,6-bisphosphate => beta-D-Fructose 6-phosphate. beta-D-Fructose 2,6-bisphosphate + H2O <=> beta-D-Fructose 6-phosphate + Orthophosphate (R02731, EC 3.1.3.46). Catalysed by 6-phosphofructo-2-kinase / fructose-2,6-biphosphatase 3: 103418639, 103447628.
* 1,4-beta-D-Mannan => D-Mannose. 1,4-beta-D-Mannan + (n-1) H2O <=> n D-Mannose (R01332, EC 3.2.1.78). Catalysed by mannan endo-1,4-beta-mannosidase: 103433770, 103436290, MAN2 (103450467), MAN3 (103405661), 103431504, 103423521, 103401285, 103401134, 114826431.
* ADP-mannose => D-Mannose 1-phosphate. ADP-mannose + H2O <=> AMP + D-Mannose 1-phosphate (R02677, EC 3.6.1.21). Catalysed by ADP-sugar diphosphatase: 114824351.
* D-Sorbitol <=> D-Fructose. D-Sorbitol + NAD+ <=> D-Fructose + NADH + H+ (R00875, EC 1.1.1.14). Catalysed by L-iditol 2-dehydrogenase: 103440002, 103440053, 103440075, 103440086, 103440114, 103439712, 103439714, 103439703, 103440064, 103432365, 103439704, 103431148, 103417837.
* alpha-D-Glucose <=> D-Fructose (R00878, EC 5.3.1.5). Catalysed by xylose isomerase: 103429066, 103425755.

[Compounds on the reference map, across all species]
D-Fructose 6-phosphate; D-Fructose; GDP-mannose; Glycerone phosphate; D-Glyceraldehyde 3-phosphate; D-Mannose; (S)-Lactate; L-Sorbose; alpha-D-Glucose; D-Mannose 6-phosphate; GDP-L-fucose; D-Fructose 1,6-bisphosphate; Mannitol; (S)-Lactaldehyde; Mannan; L-Rhamnose; D-Glyceraldehyde; D-Mannose 1-phosphate; D-Mannitol 1-phosphate; beta-D-Fructose 2,6-bisphosphate; D-Sorbitol; L-Rhamnulose; GDP-D-mannuronate; L-Fucose; D-Fructose 1-phosphate; Sorbitol 6-phosphate; L-Fuculose 1-phosphate; L-Rhamnulose 1-phosphate; GDP-4-dehydro-6-deoxy-D-mannose; Fructan; D-Allose; L-Fuconate; L-Fuculose; (Alginate)n; L-Rhamnonate; L-Rhamnofuranose; 1,4-beta-D-Mannan; Sorbose 1-phosphate; D-Allose 6-phosphate; GDP-6-deoxy-D-talose; L-Fucose 1-phosphate; L-Rhamnono-1,4-lactone; GDP-6-deoxy-D-mannose; beta-D-Fructose 2-phosphate; 2-Dehydro-3-deoxy-L-fuconate; 2-Dehydro-3-deoxy-L-rhamnonate; (beta-D-Mannuronate)n; Oligouronide with 4-deoxy-alpha-L-erythro-hex-4-enopyranuronosyl group; ADP-mannose; 2-(alpha-D-Mannosyl)-3-phosphoglycerate; 2-O-(alpha-D-Mannosyl)-D-glycerate; L-Fucono-1,5-lactone; D-Allulose 6-phosphate; 2,4-Diketo-3-deoxy-L-fuconate; beta-L-Fucopyranose

Name of this pathway: Fructose and mannose metabolism - Malus domestica (apple)
KEGG pathway mdm00051
Class: Metabolism > Carbohydrate metabolism

[Modules complete in this genome]
* Ascorbate biosynthesis, plants, fructose-6P => ascorbate (M00114)
* GDP-L-Fuc biosynthesis, GDP-Man => GDP-L-Fuc (M01016)
* GDP-Man biosynthesis, Man => GDP-Man (M01015)
* GDP-Man biosynthesis, Fru-6P => GDP-Man (M01000)

[Related pathways]
* Glycolysis / Gluconeogenesis; Galactose metabolism; Ascorbate and aldarate metabolism; N-Glycan biosynthesis; Amino sugar and nucleotide sugar metabolism; Pyruvate metabolism
